EMBL GEMs Chromohalobacter salexigens DSM 3043, a genome-scale metabolic model of Chromohalobacter salexigens DSM 3043: subsystems with one or two reactions
The model file names no subsystems; reactions are grouped by the subsystem or pathway that their identifiers have in BiGG, VMH, KEGG or MetaCyc, so a group may be only a fragment of its pathway.

Glycolysis
1. Dehydrogluconokinase (2DHGLCK), EC 2.7.1.13
   ATP + 2 H+ + 2-Dehydro-D-gluconate → ADP + 6-Phospho-2-dehydro-D-gluconate  (cytosol)
   Genes: CSAL_RS01375 [WP_043557874_1]
2. Phosphogluconate 2 dehydrogenase (PGLCNDH), EC 1.1.1.43
   NADPH + 6-Phospho-2-dehydro-D-gluconate ⇌ 6-Phospho-D-gluconate + 2 H+ + NADP+  (cytosol)
   Genes: CSAL_RS01370 [WP_011505582_1]

Benzoate degradation
1. 3-oxoadipyl-CoA thiolase (3OXCOAT), EC 2.3.1.174
   CoA + 3-Oxoadipyl-CoA → Acetyl-CoA + Succinyl-CoA  (cytosol)
   Genes: pcaF [WP_011505610_1] or CSAL_RS15535 [WP_011508358_1]

Urea cycle and metabolism of amino groups
1. 4-Aminobutyraldehyde:NAD+ oxidoreductase (4ABUTD), EC 1.2.1.3
   4-Aminobutanal + H2O + NADP+ → 4-Aminobutanoate + 2 H+ + NADPH  (cytosol)
   Genes: CSAL_RS14625 [WP_011508182_1] or exaC [WP_011508204_1]

Aminosugars metabolism
1. Phosphoacetylglucosamine mutase (ACGAMPM), EC 5.4.2.3
   N-Acetyl-D-glucosamine 6-phosphate ⇌ N-Acetyl-D-glucosamine 1-phosphate  (cytosol)

Fatty Acid Degradation
1. Acyl-CoA dehydrogenase (hexanoyl-CoA) (ACOAD2), EC 1.3.1.44
   H+ + Trans-Hex-2-enoyl-CoA + NADH → Hexanoyl-CoA (n-C6:0CoA) + NAD+  (cytosol)
   Genes: CSAL_RS07665 [WP_011506809_1]
2. Fatty acid  CoA ligase  tetradecanoate (FACOAL140)
   ATP + CoA + Tetradecanoate (n-C14:0) → AMP + Diphosphate + Tetradecanoyl-CoA (n-C14:0CoA)  (cytosol)
   Genes: CSAL_RS12785 [WP_011507816_1]

Propanoate metabolism
1. Acetyl-CoA synthase (propionate) (ACS2), EC 6.2.1.17
   ATP + CoA + Propionate (n-C3:0) → AMP + Propanoyl-CoA + Diphosphate  (cytosol)
   Genes: CSAL_RS09220 [WP_011507118_1]
2. (S)-Methylmalonate semialdehyde:NAD+ oxidoreductase (CoA-propanoylating) (MMTSAO), EC 1.2.1.27
   CoA + NAD+ + (S)-Methylmalonate semialdehyde → CO2 + NADH + Propanoyl-CoA  (cytosol)
   Genes: CSAL_RS12055 [WP_011507673_1]

Coenzymes and prosthetic groups
1. 4 amino 5 hydroxymethyl 2 methylpyrimidine synthetase (AHMMPS_1)
   5-amino-1-(5-phospho-D-ribosyl)imidazole + H2O → 4-Amino-5-hydroxymethyl-2-methylpyrimidine + Glycolaldehyde + 0.5 O2 + Phosphate  (cytosol)

IMP Biosynthesis
1. Phosphoribosylaminoimidazole carboxylase (AIRCr), EC 4.1.1.21
   5-amino-1-(5-phospho-D-ribosyl)imidazole + CO2 ⇌ 5-amino-1-(5-phospho-D-ribosyl)imidazole-4-carboxylate + H+  (cytosol)
   Genes: purE [WP_011508189_1] and CSAL_RS14665 [WP_011508190_1]

Redox Metabolism
1. Aldehyde dehydrogenase  formaldehyde  NAD (ALDD1), EC 1.2.1.46
   Formaldehyde + H2O + NAD+ → Formate + 2 H+ + NADH  (cytosol)
   Genes: CSAL_RS01745 [WP_011505656_1] or CSAL_RS04255 [WP_011506139_1] or CSAL_RS08650 [WP_011507004_1]

Urea cycle/amino group metabolism
1. Arginase (ARGN), EC 3.5.3.1
   L-Arginine + H2O → Ornithine + Urea  (cytosol)
   Genes: WP_011506389.1

Glycine, serine and threonine metabolism
1. Betaine-aldehyde dehydrogenase (BETALDHx), EC 1.2.1.8
   Betaine aldehyde + H2O + NAD+ → Glycine betaine + 2 H+ + NADH  (cytosol)
   Genes: betB [WP_011506814_1] or CSAL_RS08650 [WP_011507004_1] or CSAL_RS14395 [WP_011508136_1]
2. SER AL (SER_AL), EC 4.3.1.19
   L-Serine → H+ + Pyruvate + Ammonia  (cytosol)
   Genes: WP_011505331.1

Alternate Carbon and Nitrogen source, Amines and Polyamines Metabolism
1. Betaine-aldehyde dehydrogenase (BETALDHy), EC 1.2.1.8
   Betaine aldehyde + H2O + NADP+ → Glycine betaine + 2 H+ + NADPH  (cytosol)
   Genes: betB [WP_011506814_1] or CSAL_RS14395 [WP_011508136_1]
2. CHOLINE-SULFATASE-RXN (CHOLSH), EC 3.1.6.6
   H2O + Choline sulfate → Choline + H+ + Sulfate  (cytosol)

Cellulose Metabolism
1. Cellobiose phosphorylase (CEPA), EC 2.4.1.20
   Phosphate + Cellobiose ⇌ D-Glucose 1-phosphate + D-Glucose  (cytosol)

Other Amino Acid Metabolism
1. Choline dehydrogenase (CHOLD), EC 1.1.1.1
   Choline + NAD+ → Betaine aldehyde + H+ + NADH  (cytosol)
   Genes: CSAL_RS03525 [WP_011505988_1] or betA [WP_011506813_1]
2. G glutamyltransferase (GTMLT), EC 2.3.2.2
   L-Alanine + Reduced glutathione → Cys-Gly + 5 L Glutamyl L alanine  (cytosol)
   Genes: ggt [WP_011507625_1]

Other function
1. Choline dehydrogenase  FAD dependent (CHOLD2), EC 1.1.99.1
   Choline + FAD → Betaine aldehyde + FADH2  (cytosol)
   Genes: CSAL_RS03525 [WP_011505988_1]

Transport, ABC system
1. Choline sulfate ABC transporter (CHOLSabc)
   ATP [cytosol] + H2O [cytosol] + Choline sulfate [periplasm] → ADP [cytosol] + H+ [cytosol] + Phosphate [cytosol] + Choline sulfate [cytosol]
   Genes: (CSAL_RS10130 [WP_011507291_1] and CSAL_RS14030 [WP_011508064_1]) or (CSAL_RS11955 [WP_011507648_1] and CSAL_RS11960 [WP_011507649_1] and CSAL_RS11970 [WP_011507651_1]) or (CSAL_RS11960 [WP_011507649_1] and CSAL_RS11965 [WP_011507650_1] and CSAL_RS11970 [WP_011507651_1])
2. Urea transport via ABC system (periplasm) (UREAabcpp)
   ATP [cytosol] + H2O [cytosol] + Urea [periplasm] → ADP [cytosol] + H+ [cytosol] + Phosphate [cytosol] + Urea [cytosol]
   Genes: CSAL_RS07210 [WP_011506720_1] and urtE [WP_011507605_1] and urtC [WP_011507607_1] and WP_011507609.1 and WP_043559493.1

Nucleotide Metabolism
1. CMP deaminase (CMPDAi), EC 3.5.4.12
   CMP + H+ + H2O → Ammonium + UMP  (cytosol)
   Genes: CSAL_RS17105 [WP_011506039_1]
2. 5-Methylcytosine aminohydrolase (MCSNAH), EC 3.5.4.1
   H+ + H2O + 5-Methylcytosine ⇌ Ammonium + Thymine  (cytosol)
   Genes: tadA [WP_011506142_1]

Putative Transporters
1. Cyanate transport via proton symport (CYNTt2)
   Cyanate [extracellular space] + H+ [extracellular space] → Cyanate [cytosol] + H+ [cytosol]
   Genes: CSAL_RS16305 [WP_011508508_1]

cyanophycin metabolism
1. Cyanophycinase (CYPHYC)
   2 H2O + Cyanophycin (multi-Larginyl-poli [L--aspartic acid]) polimer (n+2) → L-Arginine + L-Aspartate + Cyanophycin (multi-Larginyl-poli [L--aspartic acid]) polimer (n)  (cytosol)
   Genes: CSAL_RS05670 [WP_011506415_1]
2. Cyanophycin sinthetase (CYPHYS)
   L-Arginine + L-Aspartate + 2 ATP + Cyanophycin (multi-Larginyl-poli [L--aspartic acid]) polimer (n) → 2 ADP + 2 H+ + 2 Phosphate + Cyanophycin (multi-Larginyl-poli [L--aspartic acid]) polimer (n+2)  (cytosol)
   Genes: cphA [WP_011506416_1]

Riboflavin metabolism
1. GTP cyclohydrolase II (GTPCII)
   GTP + 3 H2O → Formate + 2 H+ + Diphosphate + 2 5 Diamino 6 hydroxy 4 5 phosphoribosylamino pyrimidine  (cytosol)
   Genes: ribA [WP_011505425_1] or CSAL_RS05965 [WP_011506474_1] or ribBA [WP_011507877_1]
2. Diaminohydroxyphosphoribosylaminopyrimidine deaminase (DHPPDA)
   H+ + H2O + 2 5 Diamino 6 hydroxy 4 5 phosphoribosylamino pyrimidine → 5-Amino-6-(5'-phosphoribosylamino)uracil + Ammonium  (cytosol)
   Genes: ribD [WP_011507878_1]

Valine, leucine and isoleucine degradation
1. 3-hydroxyacyl-CoA dehydratase (3-hydroxyisobutyryl-CoA) (mitochondria) (ECOAH12), EC 4.2.1.17
   H2O + 2-Methylprop-2-enoyl-CoA → (S)-3-Hydroxyisobutyryl-CoA  (cytosol)

Methane metabolism
1. Formate dehydrogenase (FDH), EC 1.2.1.2
   Formate + NAD+ → CO2 + NADH  (cytosol)
   Genes: CSAL_RS13805 [WP_011508020_1] and WP_011508021.1

Wood Ljungadhl Pathway
1. Formate Dehydrogenase(Ferredoxin dependent) (FDH7)
   CO2 + H+ + Ferredoxin (reduced form 4:2) → Formate + Ferredoxin (oxidized form 4:2)  (cytosol)
   Genes: fdhF [WP_011506300_1]

Phosphate and sulfur
1. FMN dependent monooxygenase  taurine (FDMO4_1)
   O2 + Taurine + Flavin mononucleotide reduced → FMN + H+ + H2O + Sulfite + Aminoacetaldehyde  (cytosol)
2. Sulfite reductase  NADPH2 (SULR_1), EC 1.8.1.2
   4 H+ + 3 NADPH + Sulfite → 3 H2O + Hydrogen sulfide + 3 NADP+  (cytosol)
   Genes: cysI [WP_011507988_1] or CSAL_RS13645 [WP_011507989_1]

Energy Metabolism
1. Quinon:iron(III) oxidoreductase (FERIRDe)
   2 Fe3+ [extracellular space] + Ubiquinol [cytosol] → 2 Fe2+ [extracellular space] + 2 H+ [extracellular space] + Ubiquinone [cytosol]
2. NADH dehydrogenase (NADHDH)
   3 H+ [cytosol] + NADH [cytosol] + Ubiquinone [cytosol] → NAD+ [cytosol] + 2 H+ [extracellular space] + Ubiquinol [cytosol]
   Genes: CSAL_RS05110 [WP_043557992_1]

Photosynthesis
1. Ferredoxin---NADP+ reductase (FNOR), EC 1.18.1.2
   H+ + NADP+ + 2 Reduced ferredoxin ⇌ NADPH + 2 Oxidized ferredoxin  (cytosol)

Central Metabolism
1. Glycerol-3-phosphate dehydrogenase (FAD) (G3PD), EC 1.1.99.5
   FAD + Glycerol 3-phosphate → Dihydroxyacetone phosphate + FADH2  (cytosol)
   Genes: glpD [WP_011507403_1]
2. Inositol 2-dehydrogenase (INS2D), EC 1.1.1.18
   Myo-Inositol + NAD+ → H+ + NADH + 2-Inosose  (cytosol)
   Genes: CSAL_RS01435 [WP_011505595_1]

Galactose metabolism
1. Galactose 1 phosphate uridylyltransferase (GALT), EC 2.7.7.64
   Alpha-D-Galactose 1-phosphate + H+ + UTP ⇌ Diphosphate + UDPgalactose  (cytosol)

Membrane Metabolism
1. GGLUCT2
   5 L Glutamyl L alanine → L-Alanine + 5-Oxoproline  (cytosol)

Glyoxylate and dicarboxylate metabolism
1. Glycolate oxidase (GLYCTO1), EC 1.1.3.15
   Glycolate + O2 → Glyoxylate + Hydrogen peroxide  (cytosol)
   Genes: CSAL_RS11785 [WP_011507612_1] or (glcD [WP_011507980_1] and glcE [WP_011507981_1] and glcF [WP_011507982_1])
2. Glyoxylate oxidase (GLXO1)
   Glyoxylate + H2O + NAD+ → 2 H+ + NADH + Oxalate  (cytosol)
   Genes: CSAL_RS01745 [WP_011505656_1] or CSAL_RS08650 [WP_011507004_1] or CSAL_RS14625 [WP_011508182_1] or exaC [WP_011508204_1]

Glutathione metabolism
1. Glutathione peridoxase (GTHPi), EC 1.11.1.9
   2 Reduced glutathione + Hydrogen peroxide → Oxidized glutathione + 2 H2O  (cytosol)
   Genes: CSAL_RS14295 [WP_011508117_1]
2. 5-Oxoproline amidohydrolase (ATP-hydrolysing) (ir) (OPAH), EC 3.5.2.9
   ATP + 2 H2O + 5-Oxoproline → ADP + L-Glutamate + H+ + Phosphate  (cytosol)

Tyrosine metabolism
1. 2-hydroxyhepta-2,4-diene-1,7-dioate isomerase (HHDDI)
   2-Hydroxyhepta-2-4-dienedioate ⇌ 2-Oxohept-3-ene-1,7-dioate  (cytosol)
   Genes: CSAL_RS02815 [WP_011505851_1] or CSAL_RS08805 [WP_011507035_1]

Citrate cycle (TCA cycle)
1. Isocitrate dehydrogenase (NAD) (ICDHx), EC 1.1.1.41
   Isocitrate + NAD+ ⇌ 2-Oxoglutarate + CO2 + NADH  (cytosol)
   Genes: CSAL_RS07280 [WP_011506734_1]

Channel-type facilitator
1. Potassium transport out via proton antiport (Kt3r)
   Potassium [cytosol] + H+ [extracellular space] → H+ [cytosol] + Potassium [extracellular space]
   Genes: CSAL_RS04620 [WP_011506201_1] or CSAL_RS04625 [WP_011506202_1] or CSAL_RS04640 [WP_011506205_1] or CSAL_RS04645 [WP_011506206_1] or WP_043557975.1

Starch and sucrose metabolism
1. Alpha glucosidase (MALT), EC 3.2.1.20
   H2O + Maltose → 2 D-Glucose  (cytosol)
   Genes: CSAL_RS01310 [WP_011505571_1]

Fructose and mannose metabolism
1. Mannose 1 phosphate guanylyltransferase (MAN1PT), EC 2.7.7.13
   GTP + H+ + D-Mannose 1-phosphate → GDP-D-mannose + Diphosphate  (cytosol)
   Genes: murU [WP_011506218_1]
2. D sorbitol dehydrogenase  D fructose producing (SBTD_D2), EC 1.1.1.15
   NAD+ + D-Sorbitol → D-Fructose + H+ + NADH  (cytosol)
   Genes: CSAL_RS13210 [WP_011507902_1]

Polyprenyl Metabolism
1. 2C-methyl-D-erythritol 2,4 cyclodiphosphate dehydratase (MECDPDH)
   2-C-methyl-D-erythritol 2,4-cyclodiphosphate + H+ → 1-hydroxy-2-methyl-2-(E)-butenyl 4-diphosphate + H2O  (cytosol)
   Genes: ispG [WP_011508146_1]

Nicotinate and nicotinamide metabolism
1. NAPRTase (NAPRT), EC 2.4.2.11
   H+ + Nicotinate + 5-Phospho-alpha-D-ribose 1-diphosphate → Nicotinate D-ribonucleotide + Diphosphate  (cytosol)
   Genes: pncB [WP_011506244_1]

Other
1. Ammomnium proton dissociation (NH3c)
   H+ + Ammonia ⇌ Ammonium  (cytosol)
   Genes: none (spontaneous)

Biomass and maintenance functions
1. Nucleoside-triphosphatase (ATP) (NTP1), EC 3.6.4.9
   ATP + H2O → ADP + H+ + Phosphate  (cytosol)
   Genes: rsgA [WP_011506570_1] or ftsH [WP_011508371_1] or dnaK [WP_011508384_1]
2. ATP maintenance requirement (ATPM), EC 3.6.1.15, 3.6.1.3, 3.6.1.5
   ATP + H2O → ADP + H+ + Phosphate  (cytosol)
   Genes: none (spontaneous)

Nitrite metabolism
1. NTRARz
   Nitrate + Reduced thioredoxin → H2O + Nitrite + Oxidized thioredoxin  (cytosol)
   Genes: CSAL_RS14960 [WP_011508251_1]

Gluconeogenesis
1. Pyruvate dehydrogenase (lipoamide) (PDHa), EC 1.2.4.1
   H+ + Pyruvate + Lipoamide → CO2 + S-Acetyldihydrolipoamide  (cytosol)
   Genes: aceE [WP_011506158_1]
2. Pyruvate dehydrogenase (dihydrolipoamide) reversible (PDHbr), EC 2.3.1.12
   CoA + S-Acetyldihydrolipoamide ⇌ Acetyl-CoA + Dihydrolipoamide  (cytosol)
   Genes: aceF [WP_011506159_1]

Fatty Acid Metabolism
1. PLCD
   H2O + Phosphatidyl 1D myo inositol → 1,2-Diacyl-sn-glycerol (dihexadecanoyl, n-C16:0) + H+ + 1D-myo-Inositol 1-phosphate  (cytosol)

Respiration
1. Polyphosphate kinase (PPK2r)
   ATP + Diphosphate → ADP + Inorganic triphosphate  (cytosol)
   Genes: ppk1 [WP_011505898_1]

Vitamin B6 metabolism
1. Pyridoxine oxidase (PYDXNO), EC 1.4.3.5
   O2 + Pyridoxine → Hydrogen peroxide + Pyridoxal  (cytosol)
   Genes: CSAL_RS06470 [WP_011506573_1] or pdxH [WP_011507198_1]

Pyridoxine Metabolism
1. Pyridoxal oxidase (PYDXO), EC 1.4.3.5
   2 Hydrogen peroxide + Pyridoxamine → 2 H2O + Ammonium + 0.5 O2 + Pyridoxal  (cytosol)
   Genes: pdxH [WP_011507198_1]

Alternate Carbon source
1. Raffinose hydrolase (RAFHpp), EC 3.2.1.26
   H2O + Raffinose → D-Fructose + Melibiose  (periplasm)

Secondary transporters
1. D sorbitol transport in via proton symport (SBTt2)
   H+ [extracellular space] + D-Sorbitol [extracellular space] → H+ [cytosol] + D-Sorbitol [cytosol]

Oxidoreduction of electron transfer metabolites
1. Succinyl-coA reductase (NADPH) (SSCOARy), EC 1.2.1.76
   H+ + NADPH + Succinyl-CoA ⇌ CoA + NADP+ + Succinic semialdehyde  (cytosol)
   Genes: gabD [WP_011508481_1]

SUCC transport
1. Succinate transport via ABC system (SUCCabc)
   ATP [cytosol] + H2O [cytosol] + Succinate [extracellular space] → ADP [cytosol] + H+ [cytosol] + Phosphate [cytosol] + Succinate [cytosol]
   Genes: CSAL_RS15040 [WP_011508267_1]

Cofactor and Prosthetic Group Metabolism
1. Hydrogen peroxide reductase (thioredoxin) (THIORDXi), EC 1.11.1.16
   Hydrogen peroxide + Reduced thioredoxin → 2 H2O + Oxidized thioredoxin  (cytosol)
   Genes: (trxA [WP_011507722_1] and CSAL_RS14255 [WP_011508109_1]) or (CSAL_RS14255 [WP_011508109_1] and CSAL_RS15345 [WP_043558663_1])

Thiamine metabolism
1. Thiaminase (TMN), EC 3.5.99.2
   H2O + Thiamin → 4-Amino-5-hydroxymethyl-2-methylpyrimidine + 4-Methyl-5-(2-hydroxyethyl)-thiazole + H+  (cytosol)

Tryptophan metabolism
1. Tryptophan transaminase (TRPTA), EC 2.6.1.27
   2-Oxoglutarate + L-Tryptophan ⇌ L-Glutamate + Indolepyruvate  (cytosol)
   Genes: pdxR [WP_011505467_1] or CSAL_RS01060 [WP_011505521_1] or CSAL_RS05610 [WP_011506403_1]

UREA CYCLE
1. Urease (UREA), EC 3.5.1.5
   2 H+ + H2O + Urea → CO2 + 2 Ammonium  (cytosol)
   Genes: (ureC [WP_011507601_1] and CSAL_RS11735 [WP_011507602_1] and CSAL_RS11740 [WP_011507603_1]) or (ureG [WP_011507598_1] and ureE [WP_011507600_1] and ureC [WP_011507601_1] and CSAL_RS11735 [WP_011507602_1] and CSAL_RS11740 [WP_011507603_1] and CSAL_RS11745 [WP_011507604_1] and WP_043558482.1)

Nucleotides and nucleic acids
1. Uricase (URIC), EC 1.7.3.3
   2 H2O + O2 + Urate → Allantoin + CO2 + Hydrogen peroxide  (cytosol)
   Genes: uraD [WP_011505377_1] or uraH [WP_011505378_1]